Urea degradation in Abrus precatorius

Class: Nitrogen metabolism. Proteins placed by automatic annotation (unreviewed entries).

Sub-pathway: CO(2) and NH(3) from urea (urease route)
Step 1 of 1: urease (EC 3.5.1.5). Genes: LOC113849071 (A0A8B8JSG3), LOC113855355 (A0A8B8KG29)
  urea + 2 H2O + H(+) = hydrogencarbonate + 2 NH4(+) [RHEA:20557]
